Organism: Olea europaea
Source: MapMan bin assignment (PLAZA 5.0)

Genes assigned to this bin (1):
- Oeu013683.1

MapMan bin: Protein biosynthesis > organelle machinery > mitochondrial ribosome > small ribosomal subunit proteome > component mtRPS4
Identifier: 17.7.1.2.3
Parent bin: Protein biosynthesis > organelle machinery > mitochondrial ribosome > small ribosomal subunit proteome
